Organism: Fonsecaea pedrosoi CBS 271.37. Proteins placed by automatic annotation (unreviewed entries).

Other members. Genes: Z517_05243 (A0A0D2DWJ5)

Pathway: pyridoxal 5'-phosphate salvage (cofactor metabolism) in Fonsecaea pedrosoi CBS 271.37.
